# RNA biosynthesis > RNA polymerase II-dependent transcription > transcription co-activation > MEDIATOR complex > regulatory kinase module > component CycC

Organism: Solanum tuberosum
Source: MapMan bin assignment (PLAZA 5.0)

Genes assigned to this bin (1):
- LOC102592474 (cyclin-C1-2-like)

Identifier: 15.3.4.4.4.4
Parent bin: RNA biosynthesis > RNA polymerase II-dependent transcription > transcription co-activation > MEDIATOR complex > regulatory kinase module
